One subsystem of Minicystis-rosea (paromita98/RECONSTRUCTION-OF-GENOME-SCALE-METABOLIC-MODEL), a genome-scale metabolic model of Minicystis rosea: 47 reactions and 2 genes.

- ATP + CoA + Butyrate → H+ + AMP + PPi + Butyryl-CoA in the cytosol. Butanoate:CoA ligase (AMP-forming) (EC 6.2.1.3), encoded by NZ_CP016211_1_3178765_3177107 or NZ_CP016211_1_8035428_8036978.
- ATP + CoA + fa1 → AMP + PPi + fa1coa in the cytosol. FACOAL140(ISO) (EC 6.2.1.3), encoded by NZ_CP016211_1_3178765_3177107 or NZ_CP016211_1_8035428_8036978.
- ATP + CoA + fa4 → AMP + PPi + fa4coa in the cytosol. FACOAL150(anteiso) (EC 6.2.1.3), encoded by NZ_CP016211_1_3178765_3177107 or NZ_CP016211_1_8035428_8036978.
- ATP + CoA + fa3 → AMP + PPi + fa3coa in the cytosol. FACOAL150(ISO) (EC 6.2.1.3), encoded by NZ_CP016211_1_3178765_3177107 or NZ_CP016211_1_8035428_8036978.
- ATP + CoA + fa6 → AMP + PPi + fa6coa in the cytosol. FACOAL160(ISO) (EC 6.2.1.3), encoded by NZ_CP016211_1_3178765_3177107 or NZ_CP016211_1_8035428_8036978.
- ATP + CoA + fa12 → AMP + PPi + fa12coa in the cytosol. FACOAL170(anteiso) (EC 6.2.1.3), encoded by NZ_CP016211_1_3178765_3177107 or NZ_CP016211_1_8035428_8036978.
- ATP + CoA + fa11 → AMP + PPi + fa11coa in the cytosol. FACOAL170(ISO) (EC 6.2.1.3), encoded by NZ_CP016211_1_3178765_3177107 or NZ_CP016211_1_8035428_8036978.
- ATP [cytosol] + CoA [cytosol] + H+ [extracellular space] + Decanoate [extracellular space] → 2 H+ [cytosol] + AMP [cytosol] + PPi [cytosol] + Decanoyl-CoA [cytosol]. fatty-acid-CoA ligase (decanoate transport via vectoral Co-A coupling) (EC 6.2.1.3), encoded by NZ_CP016211_1_3178765_3177107 or NZ_CP016211_1_8035428_8036978.
- H2O + Decanoyl-CoA → H+ + CoA + Decanoate in the cytosol. decanoyl-CoA hydrolase (EC 3.1.2.2), no gene assigned.
- ATP + CoA + Decanoate → H+ + AMP + PPi + Decanoyl-CoA in the cytosol. fatty-acid--CoA ligase (decanoate), peroxisomal (EC 6.2.1.3), encoded by NZ_CP016211_1_3178765_3177107 or NZ_CP016211_1_8035428_8036978.
- ATP [cytosol] + CoA [cytosol] + H+ [extracellular space] + ddca [extracellular space] → 2 H+ [cytosol] + AMP [cytosol] + PPi [cytosol] + Lauroyl-CoA [cytosol]. fatty-acid-CoA ligase (dodecanoate transport via vectoral Co-A coupling) (EC 6.2.1.3), encoded by NZ_CP016211_1_3178765_3177107 or NZ_CP016211_1_8035428_8036978.
- H2O + Lauroyl-CoA → H+ + CoA + ddca in the cytosol. lauroyl-CoA hydrolase (EC 3.1.2.2), no gene assigned.
- ATP + CoA + ddca → H+ + AMP + PPi + Lauroyl-CoA in the cytosol. acyl-coenzyme A ligase (EC 6.2.1.3), encoded by NZ_CP016211_1_3178765_3177107 or NZ_CP016211_1_8035428_8036978.
- ATP [cytosol] + CoA [cytosol] + H+ [extracellular space] + Myristic acid [extracellular space] → 2 H+ [cytosol] + AMP [cytosol] + PPi [cytosol] + Myristoyl-CoA [cytosol]. fatty-acid-CoA ligase (tetradecanoate transport via vectoral Co-A coupling) (EC 6.2.1.3), encoded by NZ_CP016211_1_3178765_3177107 or NZ_CP016211_1_8035428_8036978.
- H2O + Myristoyl-CoA → H+ + CoA + Myristic acid in the cytosol. myristoyl-CoA hydrolase (EC 3.1.2.2), no gene assigned.
- ATP + CoA + Myristic acid → H+ + AMP + PPi + Myristoyl-CoA in the cytosol. acyl-coenzyme A ligase (EC 6.2.1.3), encoded by NZ_CP016211_1_3178765_3177107 or NZ_CP016211_1_8035428_8036978.
- ATP [cytosol] + CoA [cytosol] + H+ [extracellular space] + tetradecenoate [extracellular space] → H+ [cytosol] + AMP [cytosol] + PPi [cytosol] + Tetradecenoyl-CoA [cytosol]. fatty-acid-CoA ligase (tetradecenoate transport via vectoral Co-A coupling) (EC 6.2.1.3), encoded by NZ_CP016211_1_3178765_3177107 or NZ_CP016211_1_8035428_8036978.
- ATP [cytosol] + CoA [cytosol] + H+ [extracellular space] + Palmitate [extracellular space] → 2 H+ [cytosol] + AMP [cytosol] + PPi [cytosol] + Palmitoyl-CoA [cytosol]. fatty-acid-CoA ligase (hexadecanoate transport via vectoral Co-A coupling) (EC 6.2.1.3), encoded by NZ_CP016211_1_3178765_3177107 or NZ_CP016211_1_8035428_8036978.
- H2O + Palmitoyl-CoA → H+ + CoA + Palmitate in the cytosol. Palmitoyl-CoA hydrolase (EC 3.1.2.2), no gene assigned.
- ATP + CoA + Palmitate → H+ + AMP + PPi + Palmitoyl-CoA in the cytosol. Palmitate:CoA ligase (AMP-forming) (EC 6.2.1.3), encoded by NZ_CP016211_1_3178765_3177107 or NZ_CP016211_1_8035428_8036978.
- ATP [cytosol] + CoA [cytosol] + H+ [extracellular space] + hexadecenoate [extracellular space] → H+ [cytosol] + AMP [cytosol] + PPi [cytosol] + Hexadecenoyl-CoA [cytosol]. fatty-acid-CoA ligase (hexadecenoate transport via vectoral Co-A coupling) (EC 6.2.1.3), encoded by NZ_CP016211_1_3178765_3177107 or NZ_CP016211_1_8035428_8036978.
- ATP [cytosol] + CoA [cytosol] + H+ [extracellular space] + ocdca [extracellular space] → 2 H+ [cytosol] + AMP [cytosol] + PPi [cytosol] + strcoa [cytosol]. fatty-acid-CoA ligase (octadecanoate transport via vectoral Co-A coupling) (EC 6.2.1.3), encoded by NZ_CP016211_1_3178765_3177107 or NZ_CP016211_1_8035428_8036978.
- H2O + strcoa → H+ + CoA + ocdca in the cytosol. Stearoyl-CoA hydrolase (EC 3.1.2.2), no gene assigned.
- ATP + CoA + ocdca → H+ + AMP + PPi + strcoa in the cytosol. acyl-coenzyme A ligase (EC 6.2.1.3), encoded by NZ_CP016211_1_3178765_3177107 or NZ_CP016211_1_8035428_8036978.
- ATP [cytosol] + CoA [cytosol] + H+ [extracellular space] + octadecenoate [extracellular space] → H+ [cytosol] + AMP [cytosol] + PPi [cytosol] + Octadecenoyl-CoA [cytosol]. fatty-acid-CoA ligase (octadecenoate transport via vectoral Co-A coupling) (EC 6.2.1.3), encoded by NZ_CP016211_1_3178765_3177107 or NZ_CP016211_1_8035428_8036978.
- ATP [cytosol] + CoA [cytosol] + H+ [extracellular space] + Hexanoate [extracellular space] → 2 H+ [cytosol] + AMP [cytosol] + PPi [cytosol] + Hexanoyl-CoA [cytosol]. fatty-acid-CoA ligase (hexanoate transport via vectoral Co-A coupling) (EC 6.2.1.3), encoded by NZ_CP016211_1_3178765_3177107 or NZ_CP016211_1_8035428_8036978.
- ATP [cytosol] + CoA [cytosol] + H+ [extracellular space] + octanoate [extracellular space] → 2 H+ [cytosol] + AMP [cytosol] + PPi [cytosol] + Octanoyl-CoA [cytosol]. fatty-acid-CoA ligase (octanoate transport via vectoral Co-A coupling) (EC 6.2.1.3), encoded by NZ_CP016211_1_3178765_3177107 or NZ_CP016211_1_8035428_8036978.
- ATP + CoA + octanoate → H+ + AMP + PPi + Octanoyl-CoA in the cytosol. octanoyl-CoA ligase (EC 6.2.1.3), encoded by NZ_CP016211_1_3178765_3177107 or NZ_CP016211_1_8035428_8036978.
- ATP + CoA + octadecynoate → AMP + PPi + Octadecynoyl-CoA in the cytosol. fatty-acid--CoA ligase (octadecynoate) (EC 6.2.1.3), encoded by NZ_CP016211_1_3178765_3177107 or NZ_CP016211_1_8035428_8036978.
- ATP + CoA + Fatty acid (Iso-C16:1) ⇌ H+ + AMP + PPi + Iso-C16:1 CoA in the cytosol. fatty-acid--CoA ligase (Iso-C16:1) (EC 6.2.1.3), encoded by NZ_CP016211_1_3178765_3177107 or NZ_CP016211_1_8035428_8036978.
- ATP + CoA + Fatty acid (Anteiso-C17:1) ⇌ H+ + AMP + PPi + Anteiso-C17:1 CoA in the cytosol. fatty-acid--CoA ligase (anteiso-C17:1) (EC 6.2.1.3), encoded by NZ_CP016211_1_3178765_3177107 or NZ_CP016211_1_8035428_8036978.
- ATP + CoA + Fatty acid (Iso-C17:1) ⇌ H+ + AMP + PPi + Iso-C17:1 CoA in the cytosol. fatty-acid--CoA ligase (Iso-C17:1) (EC 6.2.1.3), encoded by NZ_CP016211_1_3178765_3177107 or NZ_CP016211_1_8035428_8036978.
- ATP + CoA + fa1 → AMP + PPi + Iso-C14:0 CoA in the cytosol. fatty-acid--CoA ligase (Iso-C14:0) (EC 6.2.1.3), encoded by NZ_CP016211_1_3178765_3177107 or NZ_CP016211_1_8035428_8036978.
- ATP + CoA + fa4 → AMP + PPi + Anteiso-C15:0 CoA in the cytosol. fatty-acid--CoA ligase (anteiso-C15:0) (EC 6.2.1.3), encoded by NZ_CP016211_1_3178765_3177107 or NZ_CP016211_1_8035428_8036978.
- ATP + CoA + fa3 → AMP + PPi + Iso-C15:0 CoA in the cytosol. fatty-acid--CoA ligase (Iso-C15:0) (EC 6.2.1.3), encoded by NZ_CP016211_1_3178765_3177107 or NZ_CP016211_1_8035428_8036978.
- ATP + CoA + fa6 → AMP + PPi + Iso-C16:0 CoA in the cytosol. fatty-acid--CoA ligase (Iso-C16:0) (EC 6.2.1.3), encoded by NZ_CP016211_1_3178765_3177107 or NZ_CP016211_1_8035428_8036978.
- ATP + CoA + fa11 → AMP + PPi + Iso-C17:0 CoA in the cytosol. fatty-acid--CoA ligase (Iso-C17:0) (EC 6.2.1.3), encoded by NZ_CP016211_1_3178765_3177107 or NZ_CP016211_1_8035428_8036978.
- H2O + Icosanoyl-CoA → 2 H+ + CoA + Arachidic acid in the cytosol. Icosanoyl-CoA hydrolase (EC 3.1.2.2), no gene assigned.
- H2O + Oleoyl-CoA → H+ + CoA + Oleate in the cytosol. Oleoyl-CoA hydrolase (EC 3.1.2.2), no gene assigned.
- ATP + CoA + Oleate → H+ + AMP + PPi + cis-octadec-9-enoyl-coa in the cytosol. acyl coa transferase (c18:1(c9)) (EC 6.2.1.3), encoded by NZ_CP016211_1_3178765_3177107 or NZ_CP016211_1_8035428_8036978.
- H2O + Linoleoyl-CoA → 2 H+ + CoA + Linoleate in the cytosol. Linoleoyl-CoA hydrolase (EC 3.1.2.2), no gene assigned.
- H2O + alpha-Linolenoyl-CoA → 2 H+ + CoA + Linolenate in the cytosol. rxn11713 (EC 3.1.2.2), no gene assigned.
- H2O + (5Z,8Z,11Z,14Z,17Z)-Icosapentaenoyl-CoA → 2 H+ + CoA + Eicosapentaenoic acid in the cytosol. rxn11714 (EC 3.1.2.2), no gene assigned.
- H2O + (4Z,7Z,10Z,13Z,16Z,19Z)-Docosahexaenoyl-CoA → 2 H+ + CoA + Docosahexaenoic acid in the cytosol. rxn11715 (EC 3.1.2.2), no gene assigned.
- H2O + gamma-Linolenoyl-CoA → 2 H+ + CoA + Gamolenic acid in the cytosol. rxn11716 (EC 3.1.2.2), no gene assigned.
- H2O + 8,11,14-Icosatrienoyl-CoA → 2 H+ + CoA + 8,11,14-Icosatrienoate in the cytosol. rxn11717 (EC 3.1.2.2), no gene assigned.
- H2O + Arachidonyl-CoA → 2 H+ + CoA + Arachidonate in the cytosol. rxn11718 (EC 3.1.2.2), no gene assigned.

Genes: NZ_CP016211_1_3178765_3177107, NZ_CP016211_1_8035428_8036978

Subsystem: stearate biosynthesis I (animals and fungi)